superpathway of L-isoleucine biosynthesis I

Organism: Cannabis sativa Purple Kush
Source: Csativa_pkCyc enzyme list, placed on PMN pathways by enzyme name (computationally predicted pathway/genome database)

Reaction steps:
[L-aspartate biosynthesis]
1. oxaloacetate + L-glutamate <=> L-aspartate + 2-oxoglutarate (EC 2.6.1.1; ASPAMINOTRANS-RXN)
   enzyme: aspartate transaminase, encoded by PK07303.1, PK15015.1, PK16405.1, PK11766.1, PK15310.1, PK22897.1, PK26294.1, PK28500.1, PK29742.1, PK14441.1, PK23533.1, PK25561.1, PK24142.1, PK27916.1, PK10143.1, PK17814.1
[L-homoserine biosynthesis]
2. L-aspartate + ATP => L-aspartyl-4-phosphate + ADP (EC 2.7.2.4; ASPARTATEKIN-RXN)
   enzyme: aspartate kinase, encoded by PK12134.1, PK08368.1, PK28323.1
3. L-aspartyl-4-phosphate + NADPH + H+ <=> L-aspartate 4-semialdehyde + phosphate + NADP+ (EC 1.2.1.11; ASPARTATE-SEMIALDEHYDE-DEHYDROGENASE-RXN)
   enzyme: aspartate-semialdehyde dehydrogenase, encoded by PK11682.1
4. L-aspartate 4-semialdehyde + NAD(P)H + H+ => L-homoserine + NAD(P)+ (EC 1.1.1.3; HOMOSERDEHYDROG-RXN)
   enzyme: homoserine dehydrogenase, encoded by PK08368.1, PK15186.1
[L-threonine biosynthesis]
5. L-homoserine + ATP => H+ + O-phospho-L-homoserine + ADP (EC 2.7.1.39; HOMOSERKIN-RXN)
   enzyme: homoserine kinase, encoded by PK16576.1
6. O-phospho-L-homoserine + H2O => phosphate + L-threonine (EC 4.2.3.1; THRESYN-RXN)
   enzyme: threonine synthase, encoded by PK15110.1
[L-isoleucine biosynthesis I (from threonine)]
7. L-threonine => (Z)-2-aminobutenoate + H2O (RXN-15122)
   enzyme: threonine deaminase, encoded by PK08549.1
8. (Z)-2-aminobutenoate => 2-iminobutanoate (RXN-15121; spontaneous)
9. 2-iminobutanoate + H2O => 2-oxobutanoate + ammonium (EC 3.5.99.10; RXN-15123; spontaneous)
   follows step 7
10. H+ + pyruvate + 2-oxobutanoate => (S)-2-aceto-2-hydroxybutanoate + CO2 (EC 2.2.1.6; ACETOOHBUTSYN-RXN)
   no enzyme is linked to this step in the database
   follows step 7
11. H+ + (S)-2-aceto-2-hydroxybutanoate + NADPH => (R)-2,3-dihydroxy-3-methylpentanoate + NADP+ (EC 1.1.1.86; ACETOOHBUTREDUCTOISOM-RXN)
   no enzyme is linked to this step in the database
12. (R)-2,3-dihydroxy-3-methylpentanoate => (3S)-3-methyl-2-oxopentanoate + H2O (EC 4.2.1.9; DIHYDROXYMETVALDEHYDRAT-RXN)
   no enzyme is linked to this step in the database
13. L-glutamate + (3S)-3-methyl-2-oxopentanoate => L-isoleucine + 2-oxoglutarate (EC 2.6.1.42; BRANCHED-CHAINAMINOTRANSFERILEU-RXN)
   no enzyme is linked to this step in the database

Genes (24): PK07303.1, PK15015.1, PK16405.1, PK11766.1, PK15310.1, PK22897.1, PK26294.1, PK28500.1, PK29742.1, PK14441.1, PK23533.1, PK25561.1, PK24142.1, PK27916.1, PK10143.1, PK17814.1, PK12134.1, PK08368.1, PK28323.1, PK11682.1, PK15186.1, PK16576.1, PK15110.1, PK08549.1

Identifier: PWY-3001
Pathway class: L-isoleucine Biosynthesis
Sub-pathways: L-isoleucine biosynthesis I (from threonine); L-threonine biosynthesis; L-homoserine biosynthesis; L-aspartate biosynthesis
Linked pathways: oxaloacetate -> TCA cycle I (prokaryotic)
Evidence in the reference record: computational

Summary (from the reference record of this pathway):
In AraCyc: This pathway has been computationally predicted to exist in Arabidopsis thaliana and has been filtered through a preliminary screen of human curation, during which it was assessed, based on various cues found in the literature (e.g.: chemical compounds found in Arabidopsis; mention of pathway/reactions), that the pathway might be relevant in Arabidopsis. Nevertheless, its existence in Arabidopsis requires to be experimentally ascertained. Further curation will ensue to confirm the first pass of validation.
